Autophagy - animal - Polyodon spathula (Mississippi paddlefish)
KEGG pathway pspa04140
Organism: Polyodon spathula (Mississippi paddlefish) (Eukaryotes > Animals > Fishes > other Actinopterygii)
Projected from a reference pathway through KEGG orthologs, so not all of it need apply to this organism.
Class: Cellular Processes > Transport and catabolism

Autophagy (or macroautophagy) is a cellular catabolic pathway involving in protein degradation, organelle turnover, and non-selective breakdown of cytoplasmic components, which is evolutionarily conserved among eukaryotes and exquisitely regulated. This progress initiates with production of the autophagosome, a double-membrane intracellular structure of reticular origin that engulfs cytoplasmic contents and ultimately fuses with lysosomes for cargo degradation. Autophagy is regulated in response to extra- or intracellular stress and signals such as starvation, growth factor deprivation and ER stress. Constitutive level of autophagy plays an important role in cellular homeostasis and maintains quality control of essential cellular components.

## Interactions and regulation (reference wiring, genes placed by orthology)
The complex of igf1ra/121294410 [IGF1R] + 121295106 [INS]/121330389 [INS]/121305882 [INS] activates 121306496 [IRS1] group (121306496 [IRS1], 121327022 [IRS1], 121322871 [IRS1], 121305699 [IRS1], 121295578 [IRS2], 121320808 [IRS2], 121327771 [IRS2], 121318669 [IRS2]).
The complex of igf1ra/121294410 [IGF1R] + 121295106 [INS]/121330389 [INS]/121305882 [INS] indirectly activates hrasb group (hrasb, 121294911 [HRAS], 121318385 [KRAS], 121319713 [KRAS], 121300074 [NRAS], 121300091 [NRAS], 121322484 [MRAS], 121322602 [MRAS], 121294598 [RRAS2], 121329965 [RRAS2]).
121306496 [IRS1] group activates 121326758 [PIK3CA_B_D] group (121326758 [PIK3CA_B_D], 121327018 [PIK3CA_B_D], 121328810 [PIK3CA_B_D], 121323116 [PIK3CA_B_D], 121323146 [PIK3CA_B_D], 121329032 [PIK3CA_B_D], 121305638 [PIK3CA_B_D], 121300582 [PIK3R1_2_3], 121300755 [PIK3R1_2_3], 121326688 [PIK3R1_2_3], 121301490 [PIK3R1_2_3], 121317026 [PIK3R1_2_3], 121330558 [PIK3R1_2_3]).
121326758 [PIK3CA_B_D] group activates Phosphatidylinositol-3,4,5-trisphosphate by phosphorylation.
Phosphatidylinositol-3,4,5-trisphosphate activates pdpk1b/121330948 [PDPK1].
pdpk1b/121330948 [PDPK1] activates akt1 group (akt1, 121316056 [AKT], 121317179 [AKT], 121303838 [AKT], 121330210 [AKT], 121304828 [AKT]) by phosphorylation.
akt1 group inhibits the complex of tsc2/121330994 [TSC2] + 121309703 [TSC1] by phosphorylation.
The complex of tsc2/121330994 [TSC2] + 121309703 [TSC1] inhibits rhebl1/121310026 [RHEB]/121314049 [RHEB].
rhebl1/121310026 [RHEB]/121314049 [RHEB] activates the complex of 121295471 [RAPTOR]/121296270 [RAPTOR] + 121314887 [DEPTOR]/121320162 [DEPTOR]/121313289 [DEPTOR] + 121328756 [MTOR]/121328834 [MTOR] + akt1s1 + mlst8/121300925 [MLST8].
The complex of 121295471 [RAPTOR]/121296270 [RAPTOR] + 121314887 [DEPTOR]/121320162 [DEPTOR]/121313289 [DEPTOR] + 121328756 [MTOR]/121328834 [MTOR] + akt1s1 + mlst8/121300925 [MLST8] activates 121295811 [IGBP1]/121318946 [IGBP1] and rps6kb1a/121302105 [RPS6KB].
The complex of 121295471 [RAPTOR]/121296270 [RAPTOR] + 121314887 [DEPTOR]/121320162 [DEPTOR]/121313289 [DEPTOR] + 121328756 [MTOR]/121328834 [MTOR] + akt1s1 + mlst8/121300925 [MLST8] inhibits ulk2 group (ulk2, 121297148 [ULK1], 121307708 [ULK1], 121300031 [ULK2]) and 121295107 [ATG13]/121330019 [ATG13] by phosphorylation.
rps6kb1a/121302105 [RPS6KB] indirectly inhibits 121306496 [IRS1] group.
121295811 [IGBP1]/121318946 [IGBP1] activates ppp2cb group (ppp2cb, 121297320 [PPP2C], 121316582 [PPP2C], 121324408 [PPP2C]).
ppp2cb group inhibits ulk2 group by dephosphorylation.
ulk2 group activates atg2a/121329559 [ATG2]/121324195 [ATG2], rb1cc1/121313433 [RB1CC1], 121295107 [ATG13]/121330019 [ATG13], becn1, 121294603 [AMBRA1]/121330411 [AMBRA1] and 121301494 [SMCR8]/121331216 [SMCR8] by phosphorylation.
ulk2 group activates 121329825 [ATG14L]/121325048 [ATG14L].
ulk2 group binds atg101.
121295107 [ATG13]/121330019 [ATG13] activates atg9b group (atg9b, 121322077 [ATG9], 121322842 [ATG9], 121314318 [ATG9]), 121329825 [ATG14L]/121325048 [ATG14L] and vmp1/121308418 [VMP1].
121295107 [ATG13]/121330019 [ATG13] binds rb1cc1/121313433 [RB1CC1] and atg101.
rb1cc1/121313433 [RB1CC1] activates 121326659 [ATG16L1] group (121326659 [ATG16L1], 121323000 [ATG16L1], 121320366 [ATG16L2], 121320608 [ATG16L2]).
vmp1/121308418 [VMP1] activates becn1.
becn1 activates 121325933 [NRBF2]/121321882 [NRBF2] and pik3c3.
121325933 [NRBF2]/121321882 [NRBF2] activates pik3c3.
pik3c3 activates 1-Phosphatidyl-D-myo-inositol by phosphorylation.
121329825 [ATG14L]/121325048 [ATG14L] activates 121325933 [NRBF2]/121321882 [NRBF2].
121329825 [ATG14L]/121325048 [ATG14L] binds becn1.
atg2a/121329559 [ATG2]/121324195 [ATG2] binds wipi1 group (wipi1, wdr45, 121307557 [WIPI1_2], 121301405 [WIPI1_2], 121330846 [WIPI1_2], 121295709 [WDR45], 121296092 [WDR45]).
wipi1 group activates 121326659 [ATG16L1] group.
121294603 [AMBRA1]/121330411 [AMBRA1] activates becn1 by phosphorylation.
121294603 [AMBRA1]/121330411 [AMBRA1] activates 121294705 [TRAF6]/121329873 [TRAF6].
121294705 [TRAF6]/121329873 [TRAF6] activates ulk2 group by ubiquitination.
hrasb group indirectly activates pdpk1b/121330948 [PDPK1].
hrasb group activates 121297980 [RAF1]/121328554 [RAF1].
121297980 [RAF1]/121328554 [RAF1] activates map2k1 group (map2k1, map2k2a, 121294557 [MAP2K1], 121304127 [MAP2K1], 121301294 [MAP2K2]) by phosphorylation.
map2k1 group activates mapk3 group (mapk3, 121297147 [ERK], 121307738 [ERK], 121305215 [ERK]) by phosphorylation.
mapk3 group activates the complex of tsc2/121330994 [TSC2] + 121309703 [TSC1] by phosphorylation.
121325727 [PTEN]/121321860 [PTEN] inhibits Phosphatidylinositol-3,4,5-trisphosphate by dephosphorylation.
121314887 [DEPTOR]/121320162 [DEPTOR]/121313289 [DEPTOR] inhibits 121328756 [MTOR]/121328834 [MTOR].
The complex of tbk1 + tank/121323633 [TANK] activates 121301494 [SMCR8]/121331216 [SMCR8] by phosphorylation.
The complex of c9orf72 + wdr41 + 121301494 [SMCR8]/121331216 [SMCR8] activates rab8a group (rab8a, 121301190 [RAB8A], 121295203 [RAB39B], 121318898 [RAB39B]).
rab8a group binds GDP.
rab8a group binds GTP.
rab8a group activates sqstm1/121324864 [SQSTM1].
rab1ab/121317247 [RAB1A]/121304823 [RAB1A] activates c9orf72.
c9orf72 binds ulk2 group, 121295107 [ATG13]/121330019 [ATG13] and rb1cc1/121313433 [RB1CC1].
hif1al/121329585 [HIF1A]/121324099 [HIF1A] indirectly activates 121325961 [DDIT4]/121322184 [DDIT4] and 121325815 [BNIP3] group (121325815 [BNIP3], zgc:73226, 121322024 [BNIP3], 121310799 [BNIP3]).
121325815 [BNIP3] group inhibits rhebl1/121310026 [RHEB]/121314049 [RHEB] and the complex of 121314579 [BCL2]/121313099 [BCL2] + 121307792 [BCL2L1]/121308178 [BCL2L1].
The complex of 121314579 [BCL2]/121313099 [BCL2] + 121307792 [BCL2L1]/121308178 [BCL2L1] inhibits becn1.
121325961 [DDIT4]/121322184 [DDIT4] activates the complex of tsc2/121330994 [TSC2] + 121309703 [TSC1].
121298104 [PRKCD]/121328340 [PRKCD] activates mapk9 group (mapk9, 121325682 [JNK], 121301569 [JNK], 121316125 [JNK], 121321798 [JNK], 121324174 [JNK]).
mapk9 group inhibits the complex of 121314579 [BCL2]/121313099 [BCL2] + 121307792 [BCL2L1]/121308178 [BCL2L1] by phosphorylation.
The complex of 121295733 [RRAGA_B]/121318757 [RRAGA_B] + 121315447 [RRAGC_D]/121308268 [RRAGC_D]/121317595 [RRAGC_D] activates the complex of 121295471 [RAPTOR]/121296270 [RAPTOR] + 121314887 [DEPTOR]/121320162 [DEPTOR]/121313289 [DEPTOR] + 121328756 [MTOR]/121328834 [MTOR] + akt1s1 + mlst8/121300925 [MLST8].
mlst8/121300925 [MLST8] binds 121328756 [MTOR]/121328834 [MTOR].
121300738 [STK11]/121301678 [STK11] activates 121299544 [PRKAA] group (121299544 [PRKAA], 121326929 [PRKAA], 121318564 [PRKAA], 121331275 [PRKAA]) by phosphorylation.
121299544 [PRKAA] group activates the complex of tsc2/121330994 [TSC2] + 121309703 [TSC1] by phosphorylation.
121299544 [PRKAA] group inhibits 121295471 [RAPTOR]/121296270 [RAPTOR] by phosphorylation.
121295471 [RAPTOR]/121296270 [RAPTOR] binds 121328756 [MTOR]/121328834 [MTOR].
121297617 [CAMKK2]/121299840 [CAMKK2] activates 121299544 [PRKAA] group by phosphorylation.
map3k7/121315455 [MAP3K7] activates 121299544 [PRKAA] group by phosphorylation.
121326749 [PKA]/121310175 [PKA]/121331016 [PKA] inhibits 121299544 [PRKAA] group, ulk2 group, 121295107 [ATG13]/121330019 [ATG13] and map1lc3c group (map1lc3c, 121296099 [GABARAP], 121296133 [GABARAP], 121296515 [GABARAP], 121306598 [GABARAP], 121326012 [GABARAP], 121305680 [GABARAP], 121325389 [GABARAP], 121325390 [GABARAP], 121296354 [MAP1LC], 121297854 [MAP1LC], 121325938 [MAP1LC], 121316557 [MAP1LC], 121319430 [MAP1LC]) by phosphorylation.
121326749 [PKA]/121310175 [PKA]/121331016 [PKA] activates akt1s1 by phosphorylation.
akt1s1 inhibits 121328756 [MTOR]/121328834 [MTOR] and 121295471 [RAPTOR]/121296270 [RAPTOR].
itpr1b/121328701 [ITPR1] inhibits becn1.
tp53inp2b group (tp53inp2b, 121296343 [TP53INP2], 121319329 [TP53INP2], 121325242 [TP53INP2]) activates vmp1/121308418 [VMP1] and map1lc3c group.
stx17 activates 121329825 [ATG14L]/121325048 [ATG14L].
121302753 [SUPT20H] activates atg9b group.
121326875 [SH3GLB1]/121331090 [SH3GLB1] activates uvrag and atg9b group.
uvrag indirectly inhibits 121329825 [ATG14L]/121325048 [ATG14L].
uvrag activates 121326921 [RUBCN]/121322900 [RUBCN] and becn1.
121326921 [RUBCN]/121322900 [RUBCN] indirectly inhibits pik3c3.
ern2/121296041 [ERN1]/121307579 [ERN1] indirectly activates mapk9 group.
eif2ak3/121314894 [EIF2AK3] activates 121330205 [EIF2S1]/121324478 [EIF2S1] by phosphorylation.
eif2ak4 activates 121330205 [EIF2S1]/121324478 [EIF2S1] by phosphorylation.
dapk2b group (dapk2b, 121300907 [DAPK], 121299236 [DAPK], 121300329 [DAPK], si:dkey-240h12.4, 121301596 [DAPK], 121317212 [DAPK], 121311947 [DAPK], 121318299 [DAPK]) activates becn1 by phosphorylation.
badb inhibits the complex of 121314579 [BCL2]/121313099 [BCL2] + 121307792 [BCL2L1]/121308178 [BCL2L1].
hmgb1a activates becn1.
pik3r4 activates pik3c3.
mtmr4/121296932 [MTMR3_4]/121307727 [MTMR3_4] inhibits 1-Phosphatidyl-1D-myo-inositol 3-phosphate by dephosphorylation.
1-Phosphatidyl-1D-myo-inositol 3-phosphate activates wipi1 group and 121303813 [ZFYVE1] group (121303813 [ZFYVE1], 121330198 [ZFYVE1], 121324529 [ZFYVE1], 121304987 [ZFYVE1]).
121298193 [MTMR14]/121328686 [MTMR14] inhibits 1-Phosphatidyl-1D-myo-inositol 3-phosphate by dephosphorylation.
atg7 activates atg12 and map1lc3c group.
atg12 binds 121316273 [ATG5]/121317400 [ATG5].
atg10 activates atg12.
121326659 [ATG16L1] group binds the complex of 121316273 [ATG5]/121317400 [ATG5] + atg12.
rab33ba/121320961 [RAB33B]/121327597 [RAB33B] activates 121326659 [ATG16L1] group.
The complex of atg12 + 121316273 [ATG5]/121317400 [ATG5] + 121326659 [ATG16L1] group activates 121320587 [ATG3]/121328082 [ATG3].
The complex of atg12 + 121316273 [ATG5]/121317400 [ATG5] + 121326659 [ATG16L1] group indirectly activates map1lc3c group.
121320587 [ATG3]/121328082 [ATG3] activates map1lc3c group.
prkcq/121319861 [PRKCQ] indirectly activates map1lc3c group.
atg4c group (atg4c, atg4da, atg4b, 121295527 [ATG4], 121327269 [ATG4], 121318665 [ATG4], 121331264 [ATG4]) activates map1lc3c group.
121322098 [CFLAR]/121323671 [CFLAR] inhibits 121320587 [ATG3]/121328082 [ATG3].
Phosphatidylethanolamine binds map1lc3c group.
map1lc3c group binds sqstm1 group (sqstm1, nbr1b, nbr1a, optn, tax1bp1b, 121324864 [SQSTM1], 121318277 [OPTN], 121302022 [CALCOCO2], 121324289 [CALCOCO2], 121313638 [TAX1BP1], 121299887 [WDFY3], 121317543 [WDFY3]).
sqstm1 group binds rps27a group (rps27a, ubb, 121301004 [RP-L40e], 121301389 [RP-L40e], 121316151 [RP-S27Ae], 121297221 [UBB_C], 121300090 [UBB_C]).
stx17 binds 121296809 [SNAP29]/121299482 [SNAP29].
121296809 [SNAP29]/121299482 [SNAP29] binds vamp8/121294745 [VAMP8]/121328353 [VAMP8].
121302393 [YKT6]/121303105 [YKT6] binds 121296809 [SNAP29]/121299482 [SNAP29].
121296809 [SNAP29]/121299482 [SNAP29] binds 121315817 [STX7]/121316928 [STX7].
map1lc3c group binds epg5, plekhm1, vps11 group (vps11, vps18, vps33a, 121322393 [VPS16], 121323280 [VPS16], 121324327 [VPS18], 121330005 [VPS39], 121324422 [VPS39], 121312777 [VPS41], 121314237 [VPS41]), 121315672 [BIRC6]/121316749 [BIRC6] and 121323160 [GORASP] group (121323160 [GORASP], 121314038 [GORASP], 121309960 [GORASP], 121322231 [GORASP]).
epg5 binds 121298087 [RAB7A] group (121298087 [RAB7A], 121328802 [RAB7A], zgc:100918, si:dkey-13a21.4, 121299462 [RAB7B], 121304645 [RAB7B]).
121323160 [GORASP] group binds 121295416 [LAMP1_2] group (121295416 [LAMP1_2], 121320875 [LAMP1_2], 121327917 [LAMP1_2], 121318829 [LAMP1_2]).
vps11 group binds 121298087 [RAB7A] group.
plekhm1 binds 121298087 [RAB7A] group.

## Genes
121295106: insulin-like [K04526]
121330389: insulin-like [K04526]
121305882: insulin-2 [K04526]
igf1ra (121298882): insulin-like growth factor 1a receptor isoform X1 [K05087; EC 2.7.10.1]
121294410: insulin-like growth factor 1 receptor [K05087; EC 2.7.10.1]
121306496: insulin receptor substrate 1-like [K16172]
121327022: insulin receptor substrate 1-B-like isoform X1 [K16172]
121322871: insulin receptor substrate 1-B-like [K16172]
121305699: insulin receptor substrate 1-like [K16172]
121295578: insulin receptor substrate 2-B-like [K07187]
121320808: insulin receptor substrate 2-like isoform X1 [K07187]
121327771: insulin receptor substrate 2-like [K07187]
121318669: insulin receptor substrate 2-B-like isoform X1 [K07187]
121326758: phosphatidylinositol 4,5-bisphosphate 3-kinase catalytic subunit beta isoform-like isoform X1 [K00922; EC 2.7.1.153]
121327018: phosphatidylinositol 4,5-bisphosphate 3-kinase catalytic subunit alpha isoform [K00922; EC 2.7.1.153]
121328810: phosphatidylinositol 4,5-bisphosphate 3-kinase catalytic subunit delta isoform-like [K00922; EC 2.7.1.153]
121323116: phosphatidylinositol 4,5-bisphosphate 3-kinase catalytic subunit alpha isoform-like [K00922; EC 2.7.1.153]
121323146: phosphatidylinositol 4,5-bisphosphate 3-kinase catalytic subunit beta isoform-like [K00922; EC 2.7.1.153]
121329032: phosphatidylinositol 4,5-bisphosphate 3-kinase catalytic subunit delta isoform-like [K00922; EC 2.7.1.153]
121305638: phosphatidylinositol 4,5-bisphosphate 3-kinase catalytic subunit alpha isoform-like [K00922; EC 2.7.1.153]
121300582: phosphatidylinositol 3-kinase regulatory subunit alpha-like isoform X1 [K02649]
121300755: phosphatidylinositol 3-kinase regulatory subunit gamma-like isoform X1 [K02649]
121326688: phosphatidylinositol 3-kinase regulatory subunit gamma isoform X1 [K02649]
121301490: phosphatidylinositol 3-kinase regulatory subunit gamma-like isoform X1 [K02649]
121317026: phosphatidylinositol 3-kinase regulatory subunit alpha isoform X1 [K02649]
121330558: phosphatidylinositol 3-kinase regulatory subunit gamma-like isoform X1 [K02649]
pdpk1b (121300983): 3-phosphoinositide-dependent protein kinase 1 isoform X1 [K06276; EC 2.7.11.1]
121330948: 3-phosphoinositide-dependent protein kinase 1-like [K06276; EC 2.7.11.1]
121316056: RAC-gamma serine/threonine-protein kinase-like isoform X1 [K04456; EC 2.7.11.1]
121317179: RAC-gamma serine/threonine-protein kinase [K04456; EC 2.7.11.1]
121303838: RAC-beta serine/threonine-protein kinase [K04456; EC 2.7.11.1]
akt1 (121324176): RAC-alpha serine/threonine-protein kinase [K04456; EC 2.7.11.1]
121330210: RAC-alpha serine/threonine-protein kinase [K04456; EC 2.7.11.1]
121304828: RAC-beta serine/threonine-protein kinase-like isoform X1 [K04456; EC 2.7.11.1]
121325727: phosphatidylinositol 3,4,5-trisphosphate 3-phosphatase and dual-specificity protein phosphatase PTEN isoform X1 [K01110; EC 3.1.3.16, 3.1.3.48, 3.1.3.67]
121321860: phosphatidylinositol 3,4,5-trisphosphate 3-phosphatase and dual-specificity protein phosphatase PTEN-like [K01110; EC 3.1.3.16, 3.1.3.48, 3.1.3.67]
121294911: GTPase HRas [K02833]
hrasb (121330312): HRas proto-oncogene, GTPase b [K02833]
121318385: GTPase KRas [K07827]
121319713: GTPase KRas [K07827]
121300074: GTPase NRas [K07828]
121300091: GTPase NRas [K07828]
121322484: Ras-related protein M-Ras [K07831]
121322602: Ras-related protein M-Ras [K07831]
121294598: Ras-related protein R-Ras2 [K07830]
121329965: Ras-related protein R-Ras2 [K07830]
121297980: RAF proto-oncogene serine/threonine-protein kinase-like isoform X1 [K04366; EC 2.7.11.1]
121328554: RAF proto-oncogene serine/threonine-protein kinase-like isoform X1 [K04366; EC 2.7.11.1]
121294557: dual specificity mitogen-activated protein kinase kinase 1-like [K04368; EC 2.7.12.2]
map2k1 (121298929): dual specificity mitogen-activated protein kinase kinase 1 [K04368; EC 2.7.12.2]
121304127: dual specificity mitogen-activated protein kinase kinase 1-like [K04368; EC 2.7.12.2]
map2k2a (121300828): dual specificity mitogen-activated protein kinase kinase 2a [K04369; EC 2.7.12.2]
121301294: dual specificity mitogen-activated protein kinase kinase 2 [K04369; EC 2.7.12.2]
121297147: mitogen-activated protein kinase 1-like [K04371; EC 2.7.11.24]
mapk3 (121306857): mitogen-activated protein kinase 3 isoform X1 [K04371; EC 2.7.11.24]
121307738: mitogen-activated protein kinase 1 [K04371; EC 2.7.11.24]
121305215: mitogen-activated protein kinase 1-like [K04371; EC 2.7.11.24]
121329585: hypoxia-inducible factor 1-alpha-like [K08268]
121324099: hypoxia-inducible factor 1-alpha-like isoform X1 [K08268]
hif1al (121304935): hypoxia inducible factor 1 subunit alpha, like [K08268]
121325961: DNA damage-inducible transcript 4 protein-like [K08270]
121322184: DNA damage-inducible transcript 4 protein-like [K08270]
tsc2 (121300741): LOW QUALITY PROTEIN: tuberin [K07207]
121330994: tuberin-like isoform X1 [K07207]
121309703: hamartin-like [K07206]
121325815: BCL2/adenovirus E1B 19 kDa protein-interacting protein 3-like [K15464]
zgc:73226 (121307198): BCL2/adenovirus E1B 19 kDa protein-interacting protein 3 [K15464]
121322024: BCL2/adenovirus E1B 19 kDa protein-interacting protein 3-like [K15464]
121310799: BCL2/adenovirus E1B 19 kDa protein-interacting protein 3-like [K15464]
rhebl1 (121308973): ras homolog, mTORC1 binding like 1 isoform X1 [K07208]
121310026: GTP-binding protein Rheb isoform X1 [K07208]
121314049: GTP-binding protein Rheb isoform X1 [K07208]
121295471: regulatory-associated protein of mTOR [K07204]
121296270: regulatory-associated protein of mTOR-like [K07204]
121314887: DEP domain-containing mTOR-interacting protein-like isoform X1 [K20402]
121320162: DEP domain-containing mTOR-interacting protein-like [K20402]
121313289: DEP domain-containing mTOR-interacting protein-like isoform X1 [K20402]
121328756: serine/threonine-protein kinase mTOR isoform X1 [K07203; EC 2.7.11.1]
121328834: serine/threonine-protein kinase mTOR-like isoform X1 [K07203; EC 2.7.11.1]
akt1s1 (121306008): proline-rich AKT1 substrate 1 [K16184]
121300925: target of rapamycin complex subunit lst8-like [K08266]
mlst8 (121330602): target of rapamycin complex subunit lst8 [K08266]
rps6kb1a (121308414): ribosomal protein S6 kinase beta-1 [K04688; EC 2.7.11.1]
121302105: ribosomal protein S6 kinase beta-2-like [K04688; EC 2.7.11.1]
121295811: immunoglobulin-binding protein 1-like [K17606]
121318946: immunoglobulin-binding protein 1-like [K17606]
ppp2cb (121301154): serine/threonine-protein phosphatase 2A catalytic subunit beta isoform [K04382; EC 3.1.3.16]
121297320: serine/threonine-protein phosphatase 2A catalytic subunit alpha isoform [K04382; EC 3.1.3.16]
121316582: serine/threonine-protein phosphatase 2A catalytic subunit beta isoform [K04382; EC 3.1.3.16]
121324408: serine/threonine-protein phosphatase 2A catalytic subunit alpha isoform isoform X1 [K04382; EC 3.1.3.16]
121297148: serine/threonine-protein kinase ULK1-like isoform X1 [K21357; EC 2.7.11.1]
121307708: serine/threonine-protein kinase ULK1-like [K21357; EC 2.7.11.1]
121300031: serine/threonine-protein kinase ULK1-like [K08269; EC 2.7.11.1]
ulk2 (121308596): serine/threonine-protein kinase ULK2 isoform X1 [K08269; EC 2.7.11.1]
121295107: autophagy-related protein 13-like isoform X1 [K08331]
121330019: autophagy-related protein 13-like isoform X1 [K08331]
atg101 (121302811): autophagy-related protein 101 [K19730]
121313433: RB1-inducible coiled-coil protein 1-like [K17589]
rb1cc1 (121314374): RB1-inducible coiled-coil protein 1 [K17589]
atg2a (121306285): autophagy-related protein 2 homolog A [K17906]
121329559: autophagy-related protein 2 homolog B-like isoform X1 [K17906]
121324195: autophagy-related protein 2 homolog B-like isoform X1 [K17906]
wipi1 (121295530): WD repeat domain phosphoinositide-interacting protein 1 isoform X1 [K17908]
121307557: WD repeat domain phosphoinositide-interacting protein 1-like isoform X1 [K17908]
121301405: WD repeat domain phosphoinositide-interacting protein 2 [K17908]
121330846: WD repeat domain phosphoinositide-interacting protein 2-like isoform X1 [K17908]
121295709: WD repeat domain phosphoinositide-interacting protein 3-like [K22991]
121296092: WD repeat domain phosphoinositide-interacting protein 3 isoform X1 [K22991]
wdr45 (121305508): WD repeat domain phosphoinositide-interacting protein 4 [K22991]
121322077: autophagy-related protein 9A-like isoform X1 [K17907]
121322842: autophagy-related protein 9A-like isoform X1 [K17907]
atg9b (121312833): autophagy-related protein 9B isoform X1 [K17907]
121314318: autophagy-related protein 9A-like isoform X1 [K17907]
121302753: transcription factor SPT20 homolog isoform X1 [K21245]
121301494: guanine nucleotide exchange protein smcr8a-like [K23611]
121331216: guanine nucleotide exchange protein smcr8a-like [K23611]
wdr41 (121305227): WD repeat-containing protein 41 isoform X1 [K23610]
c9orf72 (121323440): guanine nucleotide exchange C9orf72 homolog [K23609]
121301190: ras-related protein Rab-8A-like [K07901]
rab8a (121301668): ras-related protein Rab-8A [K07901]
121295203: ras-related protein Rab-39B-like [K07925]
121318898: ras-related protein Rab-39B [K07925]
sqstm1 (121297301): sequestosome-1 isoform X1 [K14381]
121324864: sequestosome-1-like [K14381]
tbk1 (121318530): serine/threonine-protein kinase TBK1 [K05410; EC 2.7.11.10]
tank (121322317): TRAF family member-associated NF-kappa-B activator isoform X1 [K12650]
121323633: TRAF family member-associated NF-kappa-B activator-like [K12650]
rab1ab (121316122): RAB1A, member RAS oncogene family b [K07874]
121317247: ras-related protein ORAB-1-like [K07874]
121304823: ras-related protein ORAB-1-like [K07874]
121295733: ras-related GTP-binding protein A [K16185]
121318757: ras-related GTP-binding protein A [K16185]
121315447: ras-related GTP-binding protein D-like isoform X1 [K16186]
121308268: ras-related GTP-binding protein C-like [K16186]
121317595: ras-related GTP-binding protein D-like isoform X1 [K16186]
121300738: serine/threonine-protein kinase STK11 isoform X1 [K07298; EC 2.7.11.1]
121301678: serine/threonine-protein kinase STK11-like [K07298; EC 2.7.11.1]
121299544: 5'-AMP-activated protein kinase catalytic subunit alpha-1-like [K07198; EC 2.7.11.31]
121326929: 5'-AMP-activated protein kinase catalytic subunit alpha-2 isoform X1 [K07198; EC 2.7.11.31]
121318564: 5'-AMP-activated protein kinase catalytic subunit alpha-1-like [K07198; EC 2.7.11.31]
121331275: 5'-AMP-activated protein kinase catalytic subunit alpha-2-like [K07198; EC 2.7.11.31]
121326749: cAMP-dependent protein kinase catalytic subunit beta isoform X1 [K04345; EC 2.7.11.11]
121310175: cAMP-dependent protein kinase catalytic subunit alpha isoform X1 [K04345; EC 2.7.11.11]
121331016: cAMP-dependent protein kinase catalytic subunit beta-like isoform X1 [K04345; EC 2.7.11.11]
121298104: protein kinase C delta type-like isoform X1 [K06068; EC 2.7.11.13]
121328340: protein kinase C delta type-like [K06068; EC 2.7.11.13]
mapk9 (121296957): mitogen-activated protein kinase 9 isoform X1 [K04440; EC 2.7.11.24]
121325682: mitogen-activated protein kinase 8 isoform X1 [K04440; EC 2.7.11.24]
121301569: mitogen-activated protein kinase 10 isoform X1 [K04440; EC 2.7.11.24]
121316125: mitogen-activated protein kinase 10-like isoform X1 [K04440; EC 2.7.11.24]
121321798: mitogen-activated protein kinase 8-like isoform X1 [K04440; EC 2.7.11.24]
121324174: mitogen-activated protein kinase 9-like isoform X1 [K04440; EC 2.7.11.24]
121314579: apoptosis regulator Bcl-2-like [K02161]
121313099: apoptosis regulator Bcl-2-like [K02161]
121307792: bcl-2-like protein 1 isoform X1 [K04570]
121308178: bcl-2-like protein 1 [K04570]
badb (121310102): BCL2 associated agonist of cell death b isoform X1 [K02158]
becn1 (121301920): beclin-1 [K08334]
121325933: nuclear receptor-binding factor 2-like [K21246]
121321882: nuclear receptor-binding factor 2-like [K21246]
pik3r4 (121313006): phosphoinositide 3-kinase regulatory subunit 4 isoform X1 [K08333; EC 2.7.11.1]
pik3c3 (121294688): phosphatidylinositol 3-kinase catalytic subunit type 3 isoform X1 [K00914; EC 2.7.1.137]
121329825: beclin 1-associated autophagy-related key regulator-like [K17889]
121325048: beclin 1-associated autophagy-related key regulator-like [K17889]
121294603: activating molecule in BECN1-regulated autophagy protein 1-like isoform X1 [K17985]
121330411: activating molecule in BECN1-regulated autophagy protein 1-like isoform X1 [K17985]
121294705: TNF receptor-associated factor 6-like [K03175; EC 2.3.2.27]
121329873: TNF receptor-associated factor 6-like [K03175; EC 2.3.2.27]
121296343: tumor protein p53-inducible nuclear protein 2-like [K21247]
tp53inp2b (121297841): tumor protein p53-inducible nuclear protein 2 isoform X1 [K21247]
121319329: tumor protein p53-inducible nuclear protein 2-like isoform X1 [K21247]
121325242: tumor protein p53-inducible nuclear protein 2-like [K21247]
121308418: vacuole membrane protein 1-like [K21248]
vmp1 (121305030): vacuole membrane protein 1 [K21248]
stx17 (121314687): syntaxin-17 [K08491]
uvrag (121302570): UV radiation resistance-associated gene protein [K21249]
121326875: endophilin-B1-like isoform X1 [K11248]
121331090: endophilin-B1-like isoform X1 [K11248]
121326921: run domain Beclin-1-interacting and cysteine-rich domain-containing protein-like isoform X1 [K19330]
121322900: run domain Beclin-1-interacting and cysteine-rich domain-containing protein-like isoform X1 [K19330]
121297617: calcium/calmodulin-dependent protein kinase kinase 2-like isoform X1 [K07359; EC 2.7.11.17]
121299840: calcium/calmodulin-dependent protein kinase kinase 2-like isoform X1 [K07359; EC 2.7.11.17]
121315455: mitogen-activated protein kinase kinase kinase 7-like isoform X1 [K04427; EC 2.7.11.25]
map3k7 (121317588): mitogen-activated protein kinase kinase kinase 7 isoform X1 [K04427; EC 2.7.11.25]
121296041: serine/threonine-protein kinase/endoribonuclease IRE1-like isoform X1 [K08852; EC 2.7.11.1, 3.1.26.-]
121307579: serine/threonine-protein kinase/endoribonuclease IRE1-like [K08852; EC 2.7.11.1, 3.1.26.-]
ern2 (121331176): serine/threonine-protein kinase/endoribonuclease IRE1 [K08852; EC 2.7.11.1, 3.1.26.-]
itpr1b (121298161): inositol 1,4,5-trisphosphate receptor type 1 isoform X1 [K04958]
121328701: inositol 1,4,5-trisphosphate receptor type 1 isoform X1 [K04958]
121300907: death-associated protein kinase 3-like [K08803; EC 2.7.11.1]
dapk2b (121294809): death-associated protein kinase 2 isoform X1 [K08803; EC 2.7.11.1]
121299236: death-associated protein kinase 2-like isoform X1 [K08803; EC 2.7.11.1]
121300329: death-associated protein kinase 1-like isoform X1 [K08803; EC 2.7.11.1]
si:dkey-240h12.4 (121307022): death-associated protein kinase 2 isoform X1 [K08803; EC 2.7.11.1]
121301596: death-associated protein kinase 3-like [K08803; EC 2.7.11.1]
121317212: death-associated protein kinase 1-like [K08803; EC 2.7.11.1]
121311947: death-associated protein kinase 3-like [K08803; EC 2.7.11.1]
121318299: protein TORNADO 1-like [K08803; EC 2.7.11.1]
hmgb1a (121302871): high mobility group protein B1a [K10802]
eif2ak3 (121294698): eukaryotic translation initiation factor 2-alpha kinase 3 [K08860; EC 2.7.11.1]
121314894: eukaryotic translation initiation factor 2-alpha kinase 3-like isoform X1 [K08860; EC 2.7.11.1]
eif2ak4 (121329981): eIF-2-alpha kinase GCN2 isoform X1 [K16196; EC 2.7.11.1]
121330205: eukaryotic translation initiation factor 2 subunit 1 [K03237]
121324478: eukaryotic translation initiation factor 2 subunit 1-like [K03237]
121296932: myotubularin-related protein 3-like isoform X1 [K18082; EC 3.1.3.48, 3.1.3.64, 3.1.3.95]
121307727: myotubularin-related protein 3-like isoform X1 [K18082; EC 3.1.3.48, 3.1.3.64, 3.1.3.95]
mtmr4 (121308561): myotubularin-related protein 4 isoform X1 [K18082; EC 3.1.3.48, 3.1.3.64, 3.1.3.95]
121298193: myotubularin-related protein 14-like [K18086; EC 3.1.3.64, 3.1.3.95]
121328686: myotubularin-related protein 14-like isoform X1 [K18086; EC 3.1.3.64, 3.1.3.95]
121303813: zinc finger FYVE domain-containing protein 1-like [K17603]
121330198: zinc finger FYVE domain-containing protein 1-like [K17603]
121324529: zinc finger FYVE domain-containing protein 1-like [K17603]
121304987: zinc finger FYVE domain-containing protein 1-like [K17603]
atg12 (121302342): ubiquitin-like protein ATG12 isoform X1 [K08336]
121316273: autophagy protein 5 isoform X1 [K08339]
121317400: autophagy protein 5-like [K08339]
121326659: autophagy-related protein 16-1-like isoform X1 [K17890]
121323000: autophagy-related protein 16-1-like isoform X1 [K17890]
121320366: protein Atg16l2-like isoform X1 [K20868]
121320608: protein Atg16l2-like isoform X1 [K20868]
atg7 (121329014): ubiquitin-like modifier-activating enzyme ATG7 [K08337]
atg10 (121312859): ubiquitin-like-conjugating enzyme ATG10 isoform X1 [K17888]
121320587: ubiquitin-like-conjugating enzyme ATG3 [K08343]
121328082: ubiquitin-like-conjugating enzyme ATG3 [K08343]
121322098: CASP8 and FADD-like apoptosis regulator [K04724]
121323671: CASP8 and FADD-like apoptosis regulator [K04724]
121320961: ras-related protein Rab-33B-like [K07920]
121327597: ras-related protein Rab-33B-like [K07920]
rab33ba (121330549): RAB33B, member RAS oncogene family a [K07920]
prkcq (121318254): protein kinase C theta type isoform X1 [K18052; EC 2.7.11.13]
121319861: protein kinase C theta type-like [K18052; EC 2.7.11.13]
121296099: gamma-aminobutyric acid receptor-associated protein-like 1 [K08341]
121296133: gamma-aminobutyric acid receptor-associated protein-like [K08341]
121296515: gamma-aminobutyric acid receptor-associated protein-like 2 [K08341]
121306598: gamma-aminobutyric acid receptor-associated protein [K08341]
121326012: gamma-aminobutyric acid receptor-associated protein-like 2 [K08341]
121305680: gamma-aminobutyric acid receptor-associated protein-like [K08341]
121325389: gamma-aminobutyric acid receptor-associated protein-like 1 [K08341]
121325390: gamma-aminobutyric acid receptor-associated protein-like [K08341]
121296354: microtubule-associated proteins 1A/1B light chain 3B [K10435]
121297854: microtubule-associated proteins 1A/1B light chain 3A-like [K10435]
121325938: microtubule-associated proteins 1A/1B light chain 3B isoform X1 [K10435]
map1lc3c (121315306): microtubule-associated proteins 1A/1B light chain 3C [K10435]
121316557: microtubule-associated proteins 1A/1B light chain 3C-like [K10435]
121319430: microtubule-associated proteins 1A/1B light chain 3A [K10435]
121295527: cysteine protease ATG4A-like isoform X1 [K08342; EC 3.4.22.-]
atg4c (121327119): cysteine protease ATG4C isoform X1 [K08342; EC 3.4.22.-]
121327269: cysteine protease ATG4B-like isoform X1 [K08342; EC 3.4.22.-]
atg4da (121309158): cysteine protease ATG4D isoform X1 [K08342; EC 3.4.22.-]
atg4b (121323221): cysteine protease ATG4B isoform X1 [K08342; EC 3.4.22.-]
121318665: cysteine protease ATG4A-like [K08342; EC 3.4.22.-]
121331264: cysteine protease ATG4C-like isoform X1 [K08342; EC 3.4.22.-]
nbr1b (121301911): next to BRCA1 gene 1 protein [K17987]
nbr1a (121324454): NBR1 autophagy cargo receptor a isoform X1 [K17987]
optn (121319844): optineurin isoform X1 [K19946]
121318277: optineurin-like isoform X1 [K19946]
121302022: calcium-binding and coiled-coil domain-containing protein 2-like isoform X1 [K21348]
121324289: calcium-binding and coiled-coil domain-containing protein 2-like [K21348]
tax1bp1b (121315115): tax1-binding protein 1 homolog B [K21347]
121313638: tax1-binding protein 1 homolog B-like isoform X1 [K21347]
121299887: WD repeat and FYVE domain-containing protein 3 isoform X1 [K22262]
121317543: WD repeat and FYVE domain-containing protein 3-like isoform X1 [K22262]
121301004: ubiquitin-60S ribosomal protein L40 [K02927]
121301389: ubiquitin-60S ribosomal protein L40-like [K02927]
121316151: ubiquitin-40S ribosomal protein S27a [K02977]
rps27a (121317285): ubiquitin-40S ribosomal protein S27a [K02977]
121297221: polyubiquitin-B isoform X1 [K08770]
121300090: polyubiquitin-B [K08770]
ubb (121308426): polyubiquitin-B [K08770]
121296809: synaptosomal-associated protein 29-like [K08509]
121299482: synaptosomal-associated protein 29-like [K08509]
121294745: vesicle-associated membrane protein 8-like [K08512]
vamp8 (121302231): vesicle-associated membrane protein 8 [K08512]
121328353: vesicle-associated membrane protein 8-like [K08512]
121302393: synaptobrevin homolog YKT6-like [K08516]
121303105: synaptobrevin homolog YKT6 [K08516]
121315817: syntaxin-7-like [K08488]
121316928: syntaxin-7-like [K08488]
epg5 (121299653): ectopic P granules protein 5 homolog isoform X1 [K23883]
plekhm1 (121324149): pleckstrin homology domain-containing family M member 1 isoform X1 [K23282]
vps11 (121309414): vacuolar protein sorting-associated protein 11 homolog [K20179]
121322393: vacuolar protein sorting-associated protein 16 homolog [K20180]
121323280: vacuolar protein sorting-associated protein 16 homolog [K20180]
vps18 (121330055): vacuolar protein sorting-associated protein 18 homolog [K20181]
121324327: vacuolar protein sorting-associated protein 18 homolog isoform X1 [K20181]
vps33a (121297450): vacuolar protein sorting-associated protein 33A [K20182]
121330005: vam6/Vps39-like protein isoform X1 [K20183]
121324422: vam6/Vps39-like protein isoform X1 [K20183]
121312777: vacuolar protein sorting-associated protein 41 homolog isoform X1 [K20184]
121314237: vacuolar protein sorting-associated protein 41 homolog isoform X1 [K20184]
121315672: baculoviral IAP repeat-containing protein 6-like isoform X1 [K10586; EC 2.3.2.23]
121316749: baculoviral IAP repeat-containing protein 6-like isoform X1 [K10586; EC 2.3.2.23]
121323160: Golgi reassembly-stacking protein 2-like isoform X1 [K26797]
121314038: Golgi reassembly-stacking protein 1-like [K26797]
121309960: Golgi reassembly-stacking protein 1-like [K26797]
121322231: Golgi reassembly-stacking protein 2-like isoform X1 [K26797]
121298087: ras-related protein rab7-like [K07897; EC 3.6.5.2]
121328802: ras-related protein rab7 [K07897; EC 3.6.5.2]
zgc:100918 (121305510): ras-related protein Rab-7a isoform X1 [K07897; EC 3.6.5.2]
si:dkey-13a21.4 (121305519): ras-related protein Rab-7a [K07897; EC 3.6.5.2]
121299462: ras-related protein Rab-7b-like [K07898]
121304645: ras-related protein Rab-7b-like [K07898]
121295416: lysosome-associated membrane glycoprotein 2-like isoform X1 [K06528]
121320875: lysosome-associated membrane glycoprotein 1-like [K06528]
121327917: lysosome-associated membrane glycoprotein 1-like [K06528]
121318829: lysosome-associated membrane glycoprotein 2-like isoform X1 [K06528]
121294928: cathepsin D-like [K01379; EC 3.4.23.5]
121322596: gastricsin-like [K01379; EC 3.4.23.5]
121330244: cathepsin D-like [K01379; EC 3.4.23.5]
napsa (121305978): napsin-A [K01379; EC 3.4.23.5]
121300941: procathepsin L-like isoform X1 [K01365; EC 3.4.22.15]
121301060: procathepsin L-like [K01365; EC 3.4.22.15]
121300322: procathepsin L-like [K01365; EC 3.4.22.15]
121308232: cathepsin L2-like [K01365; EC 3.4.22.15]
121309557: procathepsin L-like [K01365; EC 3.4.22.15]
121309558: procathepsin L-like [K01365; EC 3.4.22.15]
121317218: procathepsin L-like [K01365; EC 3.4.22.15]
121303289: procathepsin L-like [K01365; EC 3.4.22.15]
121317727: procathepsin L-like [K01365; EC 3.4.22.15]
cts12 (121313834): procathepsin L [K01365; EC 3.4.22.15]
ctsbb (121315996): cathepsin Bb [K01363; EC 3.4.22.1]

## Compounds on the reference map, across all species
GDP; GTP; Phosphatidylethanolamine; 1-Phosphatidyl-D-myo-inositol; 1-Phosphatidyl-1D-myo-inositol 3-phosphate; Phosphatidylinositol-3,4,5-trisphosphate

## Related pathways
MAPK signaling pathway; Protein processing in endoplasmic reticulum; Lysosome; mTOR signaling pathway; Insulin signaling pathway
